L-histidine biosynthesis in Clostridium liquoris

Class: Amino-acid biosynthesis. Proteins placed by automatic annotation (unreviewed entries).

Sub-pathway: L-histidine from 5-phospho-alpha-D-ribose 1-diphosphate
Step 8 of 9: histidinol-phosphatase (EC 3.1.3.15). Genes: hisK (CLLI_26510, A0A2T0B0L2)
  L-histidinol phosphate + H2O = L-histidinol + phosphate [RHEA:14465]
